biotin-carboxyl carrier protein assembly

Organism: Manihot esculenta
Source: CassavaCyc table of unknown date (computationally predicted pathway/genome database)

Reactions in order:
1. a [biotin carboxyl-carrier protein]-L-lysine + biotin + ATP => diphosphate + AMP + a [biotin carboxyl-carrier protein]-N6-biotinyl-L-lysine + H+ (EC 6.3.4.15; BIOTINLIG-RXN)
   enzyme: biotin-[acetyl-CoA-carboxylase] ligase, encoded by Manes.02G159900
2. 2 [biotin carboxyl-carrier protein]-N6-biotinyl-L-lysine => a [biotin carboxyl-carrier-protein dimer]-N6-biotinyl-L-lysine (RXN-7101; spontaneous)
3. a [biotin carboxyl-carrier-protein dimer]-N6-biotinyl-L-lysine + hydrogen carbonate + ATP => phosphate + a [carboxyl-carrier protein dimer]-N6-carboxybiotinyl-L-lysine + ADP + H+ (EC 6.3.4.14; BIOTIN-CARBOXYL-RXN)
   enzyme: biotin carboxylase, encoded by Manes.02G155300, Manes.02G155500, Manes.02G227000, Manes.18G070300
   follows step 4
4. acetyl-CoA + a [carboxyl-carrier protein dimer]-N6-carboxybiotinyl-L-lysine => malonyl-CoA + a [biotin carboxyl-carrier-protein dimer]-N6-biotinyl-L-lysine (EC 2.1.3.15; RXN0-5055)
   no enzyme is linked to this step in the database

Genes (5): Manes.02G159900, Manes.02G155300, Manes.02G155500, Manes.02G227000, Manes.18G070300

Identifier: PWY0-1264
Synonyms: BCCP assembly; [biotin-carboxyl carrier protein]
Pathway class: Generation of Precursor Metabolites and Energy
Linked pathways: acetyl-CoA -> pyruvate decarboxylation to acetyl CoA; malonyl-CoA -> fatty acid biosynthesis initiation I
Evidence in the reference record: experimental

Summary (from the reference record of this pathway):
General Background Biotin-dependent carboxylases constitute a group of enzymes with many common features in structure and mechanism. These enzymes have been identified in prokaryotic and eukaryotic organisms. Some members of this family include acetyl-CoA carboxylase, propionyl-CoA carboxylase, pyruvate decarboxylase and the Propionibacterium freudenreichii transcarboxylase [PMID 8366018]. These enzymes are involved in various metabolic reactions such as lipogenesis, gluconeogenesis, and amino acid metabolism. Another group of bioin-dependent enzymes are the decarboxylases mediating sodium transport [PMID 2896195] (for an example, see biotin-dependent malonate decarboxylase from Malonomonas rubra). The different biotin-dependent enzymes have different architectures in different organisms. For example, eukaryotic acetyl-CoA carboxylases contain three functional modules in one large polypeptide (biotin carboxylase/biotin-carboxyl-carrier protein/carboxyltransferase), eukaryotic propionyl-CoA-carboxylases and bifunctional acetyl/propionyl-CoA carboxylases of Mycobacteria are composed of a coupled biotin carboxylase/biotin-carboxyl-carrier protein polypeptide and separate carboxyltransferase proteins, while all the subunits of Escherichia coli acetyl-CoA carboxylase exist as single proteins [PMID 8102604, 7909542, 8772169]. About This Pathway The enzyme acetyl-CoA carboxylase is one of the key enzymes in the biosynthesis of fatty acids (see superpathway of fatty acid biosynthesis initiation (E. coli)). The Escherichia coli K-12 enzyme complex is composed of two catalytic units and one carrier protein, encoded by four different genes. The catalytic units are biotin carboxylase (BC), a homodimer encoded by the accC gene, and acetyl-CoA carboxylase (ACCT), an α2β2 tetramer, encoded by the accA and accD genes. The carrier protein is the biotin carboxyl carrier protein (BCCP), a homodimer encoded by the accB gene. The BCCP monomer is biotinylated by the enzyme biotin-[acetyl-CoA-carboxylase] ligase. Following dimerization of the biotinylated monomers, biotin carboxylase (BC) catalyzes the addition of CO2 to the carrier protein dimer, forming a carboxylated-biotinylated [BCCP dimer] (carboxy-BCCP). a carboxylated-biotinylated [BCCP dimer] in turn is the substrate for ACCT, which transfers the carboxy group to acetyl-CoA, resulting in the formation of malonyl-CoA and the regeneration of biotin carboxyl carrier protein (dimer). Both biotinylation and carboxylation of the carrier protein require ATP, while the last step, transfer of the carboxy group to acetyl-CoA, does not [PMID 15749055]. The pathway has been summarized by the EC reaction 6.4.1.2, as follows: ATP + acetyl-CoA + hydrogencarbonate → malonyl-CoA + ADP + phosphate + H+
